DUMP biosynthesis in Halosegnis rubeus

Class: Pyrimidine metabolism. Proteins placed by automatic annotation (unreviewed entries).

Sub-pathway: dUMP from dCTP (dUTP route)
Step 1 of 2: dCTP deaminase (EC 3.5.4.13). Genes: dcd (DM867_01225, A0A5N5UER7)
  dCTP + H2O + H(+) = dUTP + NH4(+) [RHEA:22680]
